Organism: Hydrogenimonas, genome GCA_003945285.1 (Campylobacterota); 7 of 12 orthologous groups of one pathway present.

- ribA, GTP cyclohydrolase II (COG0807; EC 3.5.4.25): NNO_0354 (BBG65057.1, 192 aa), NNO_1123 (BBG65826.1, 341 aa)
- RibD1, Diaminohydroxyphosphoribosylaminopyrimidine deaminase (COG0117; EC 3.5.4.26): NNO_1738 (BBG66441.1, 329 aa)
- RibD2, 5-amino-6-(5-phosphoribosylamino)uracil reductase (COG1985; EC 1.1.1.193): NNO_1738 (BBG66441.1, 329 aa)
- RibB, 3,4-dihydroxy-2-butanone 4-phosphate synthase (COG0108; EC 4.1.99.12): NNO_1123 (BBG65826.1, 341 aa)
- RibE, 6,7-dimethyl-8-ribityllumazine synthase (COG0054; EC 2.5.1.78): NNO_0405 (BBG65108.1, 156 aa)
- RibC, Riboflavin synthase (COG0307; EC 2.5.1.9): NNO_0192 (BBG64894.1, 205 aa)
- RibF1, FAD synthase (COG0196; EC 2.7.7.2): NNO_0754 (BBG65457.1, 258 aa)
Not found in this genome: gch3 (COG2429), ArfB (COG1402), RibCA (COG1731), RifK (COG1339), RibL (COG0615)

Pathway or system: Riboflavin/FAD biosynthesis.
